Carbon fixation in photosynthetic organisms - Skermanella rosea
KEGG pathway sroe00710
Organism: Skermanella rosea (Prokaryotes > Bacteria > Alphaproteobacteria > Skermanella)
Derived from the reference map by orthology, which does not show that the pathway is active here.
Class: Metabolism > Energy metabolism

CAM (Crassulacean acid metabolism), dark (module M00168, complete in this genome)
Step 1: Phosphoenolpyruvate + CO2 => Oxaloacetate. Orthophosphate + Oxaloacetate <=> H2O + Phosphoenolpyruvate + CO2 (R00345, EC 4.1.1.31). Catalysed by phosphoenolpyruvate carboxylase: JL101_019865, ppc (JL101_030690).
Step 2: Oxaloacetate => (S)-Malate. (S)-Malate + NAD+ <=> Oxaloacetate + NADH + H+ (R00342, EC 1.1.1.37). Catalysed by malate dehydrogenase: mdh (JL101_001485).

CAM (Crassulacean acid metabolism), light (module M00169, complete in this genome)
Step 1: (S)-Malate <=> Pyruvate + CO2. (S)-Malate + NADP+ <=> Pyruvate + CO2 + NADPH + H+ (R00216, EC 1.1.1.40). Catalysed by malate dehydrogenase (oxaloacetate-decarboxylating)(NADP+): JL101_005855, JL101_028545, JL101_034920.
Step 2: Pyruvate => Phosphoenolpyruvate. ATP + Pyruvate + Orthophosphate <=> AMP + Phosphoenolpyruvate + Diphosphate (R00206, EC 2.7.9.1). Catalysed by pyruvate, orthophosphate dikinase: ppdK (JL101_002455), JL101_028680.

Reductive pentose phosphate cycle (Calvin cycle) (module M00165, partly present)
Step 1: CO2 + D-Ribulose 1,5-bisphosphate => 3-Phospho-D-glycerate. D-Ribulose 1,5-bisphosphate + CO2 + H2O <=> 2 3-Phospho-D-glycerate (R00024, EC 4.1.1.39). Catalysed by ribulose-bisphosphate carboxylase small chain: JL101_001180.
Step 2: 3-Phospho-D-glycerate => 3-Phospho-D-glyceroyl phosphate. ATP + 3-Phospho-D-glycerate <=> ADP + 3-Phospho-D-glyceroyl phosphate (R01512, EC 2.7.2.3). Catalysed by phosphoglycerate kinase: JL101_022330.
Step 3: 3-Phospho-D-glyceroyl phosphate => D-Glyceraldehyde 3-phosphate. D-Glyceraldehyde 3-phosphate + Orthophosphate + NAD+ <=> 3-Phospho-D-glyceroyl phosphate + NADH + H+ (R01061, EC 1.2.1.12). Catalysed by glyceraldehyde 3-phosphate dehydrogenase (phosphorylating): gap (JL101_008835).
Step 4: D-Glyceraldehyde 3-phosphate <=> Glycerone phosphate (R01015, EC 5.3.1.1). Catalysed by triosephosphate isomerase (TIM): tpiA (JL101_012235).
Step 5: D-Glyceraldehyde 3-phosphate + Glycerone phosphate => D-Fructose 1,6-bisphosphate. D-Fructose 1,6-bisphosphate <=> Glycerone phosphate + D-Glyceraldehyde 3-phosphate (R01068, EC 4.1.2.13). Catalysed by fructose-bisphosphate aldolase, class II: fba (JL101_001150); fructose-bisphosphate aldolase, class I: JL101_019605.
Step 6: D-Fructose 1,6-bisphosphate => D-Fructose 6-phosphate. D-Fructose 1,6-bisphosphate + H2O <=> D-Fructose 6-phosphate + Orthophosphate (R00762, EC 3.1.3.11). Catalysed by fructose-1,6-bisphosphatase I: JL101_001165; fructose-1,6-bisphosphatase II / sedoheptulose-1,7-bisphosphatase: glpX (JL101_009965).
Step 7: D-Fructose 6-phosphate + D-Glyceraldehyde 3-phosphate <=> D-Erythrose 4-phosphate + D-Xylulose 5-phosphate (R01067, EC 2.2.1.1). Catalysed by transketolase: JL101_031800, JL101_031805.
Step 8: D-Erythrose 4-phosphate + Glycerone phosphate => Sedoheptulose 1,7-bisphosphate. Sedoheptulose 1,7-bisphosphate <=> Glycerone phosphate + D-Erythrose 4-phosphate (R01829, EC 4.1.2.13). Catalysed by fructose-bisphosphate aldolase, class II: fba; fructose-bisphosphate aldolase, class I: JL101_019605.
Step 9: From the product of step 7: D-Erythrose 4-phosphate + D-Fructose 6-phosphate => Sedoheptulose 7-phosphate + D-Glyceraldehyde 3-phosphate. Sedoheptulose 7-phosphate + D-Glyceraldehyde 3-phosphate <=> D-Erythrose 4-phosphate + D-Fructose 6-phosphate (R08575, EC 2.2.1.2). Catalysed by transaldolase: fsa (JL101_001550).
Step 10: From the product of step 8: Sedoheptulose 1,7-bisphosphate => Sedoheptulose 7-phosphate. Sedoheptulose 1,7-bisphosphate + H2O <=> Sedoheptulose 7-phosphate + Orthophosphate (R01845, EC 3.1.3.11, 3.1.3.37). Catalysed by fructose-1,6-bisphosphatase II / sedoheptulose-1,7-bisphosphatase: glpX.
Step 11: Sedoheptulose 7-phosphate + D-Glyceraldehyde 3-phosphate <=> D-Ribose 5-phosphate + D-Xylulose 5-phosphate (R01641, EC 2.2.1.1). Catalysed by transketolase: JL101_031800, JL101_031805.
Step 12: D-Ribose 5-phosphate <=> D-Ribulose 5-phosphate (R01056, EC 5.3.1.6). Catalysed by ribose 5-phosphate isomerase B: rpiB (JL101_001320), rpiB (JL101_031570).
Step 13: From the product of step 11: D-Xylulose 5-phosphate => D-Ribulose 5-phosphate. D-Ribulose 5-phosphate <=> D-Xylulose 5-phosphate (R01529, EC 5.1.3.1). Catalysed by ribulose-phosphate 3-epimerase: rpe (JL101_001175), rpe (JL101_028200).
Step 14: D-Ribulose 5-phosphate => D-Ribulose 1,5-bisphosphate. Reaction R01523. No gene is listed for this step.

Further reactions
* Oxaloacetate => Phosphoenolpyruvate. ATP + Oxaloacetate <=> ADP + Phosphoenolpyruvate + CO2 (R00341, EC 4.1.1.49). Catalysed by phosphoenolpyruvate carboxykinase (ATP): JL101_024450.

Modules complete in this genome
* CAM (Crassulacean acid metabolism), dark (M00168)
* CAM (Crassulacean acid metabolism), light (M00169)
